Organism: Ceratophyllum demersum
Source: MapMan bin assignment (PLAZA 5.0)

Genes assigned to this bin (2):
- CDE07G1700
- CDE06G2239

MapMan bin: Lipid metabolism > glycerolipid biosynthesis > phosphatidylethanolamine > mitochondrial phosphatidylserine decarboxylation pathway > phosphatidylserine-transfer-dependent route > UPS2-Mdm35 phospholipid transfer complex > component Mdm35
Identifier: 5.2.4.3.1.1.2
Parent bin: Lipid metabolism > glycerolipid biosynthesis > phosphatidylethanolamine > mitochondrial phosphatidylserine decarboxylation pathway > phosphatidylserine-transfer-dependent route > UPS2-Mdm35 phospholipid transfer complex
